EMBL GEMs Desulfovermiculus halophilus DSM 18834: Nucleotides
Organism: Desulfovermiculus halophilus DSM 18834
4 reactions and 3 genes.
The model file names no subsystems; reactions are grouped by the subsystem or pathway that their identifiers have in BiGG, VMH, KEGG or MetaCyc, so a group may be only a fragment of its pathway.

reaction | equation | compartment | EC | gene rule | PMID
Adenylate kinase (d form) | DAMP + DATP <=> 2 DADP | cytosol | - | WP_027370750.1 | -
Adenylate kinase | CMP + CTP <=> 2 CDP | cytosol | - | WP_027370750.1 | -
Adenylate kinase | CTP + DCMP <=> CDP + DCDP | cytosol | - | WP_027370750.1 | -
Sulfate adenylyltransferase | ATP + H+ + Sulfate => Adenosine 5'-phosphosulfate + Diphosphate | cytosol | 2.7.7.4 | WP_027369971.1 or WP_084287574.1 | -